Carbohydrate-active enzymes of one genome, by CAZy family (locus or protein name [GenBank protein]).
Glycoside Hydrolases (GH) in 15 proteins; GlycosylTransferases (GT) in 25 proteins; Carbohydrate Esterases (CE) in 1 proteins; Carbohydrate-Binding Modules (CBM) in 3 proteins

GH1 (2): EW134_03825 (LacG) [QBG74690.1]; EW134_01030 [QBG74158.1]
GH2 (1): EW134_01900 [QBG74324.1]
GH4 (1): EW134_00250 [QBG74018.1]
GH13 (2): EW134_00040 (TreC) [QBG73983.1]; EW134_01285 [QBG74206.1]
GH32 (1): EW134_04675 [QBG74827.1]
GH33 (1): EW134_09850 [QBG76271.1]
GH35 (1): EW134_01400 [QBG74226.1]
GH73 (4): EW134_03315 [QBG74593.1]; EW134_06045 [QBG75042.1]; EW134_02170 [QBG74377.1]; EW134_09640 [QBG75725.1]
GH101 (1): EW134_01375 [QBG74221.1]
GHnc (1): EW134_02460 [QBG74428.1]
GT2 (4): EW134_02215 [QBG74386.1]; EW134_10835 [QBG75952.1]; EW134_09605 [QBG75719.1]; EW134_02220 [QBG74387.1]
GT4 (10): EW134_02990 [QBG74528.1]; EW134_09590 [QBG75716.1]; EW134_01105 [QBG74173.1]; EW134_02225 [QBG74388.1]; EW134_09575 [QBG75713.1]; EW134_02235 [QBG74390.1]; EW134_01125 [QBG74177.1]; EW134_07575 (BshA) [QBG75336.1]; EW134_10695 (GtfA) [QBG75925.1]; EW134_01670 (GtfA) [QBG74279.1]
GT8 (2): EW134_01675 (GtfB) [QBG74280.1]; EW134_10690 (GtfB) [QBG75924.1]
GT26 (1): EW134_11195 [QBG76020.1]
GT28 (2): EW134_07735 [QBG75367.1]; EW134_09805 [QBG75756.1]
GT51 (3): EW134_06245 [QBG75082.1]; EW134_05065 [QBG74900.1]; EW134_07615 [QBG75344.1]
GT119 (2): EW134_04445 [QBG74790.1]; EW134_09265 [QBG75653.1]
GTnc (1): EW134_10880 [QBG75961.1]
CE9 (1): EW134_01425 (NagA) [QBG74231.1]
CBM50 (1): EW134_07475 (EbpS) [QBG75317.1]
CBM50+CBM50 (1): EW134_11050 [QBG75991.1]
CBM50+CBM50+CBM50 (1): EW134_00120 [QBG73996.1]

Together, these records describe Staphylococcus pseudintermedius 53_88.